MapMan bin: RNA biosynthesis > RNA polymerase II-dependent transcription > transcription termination > R-loop removal > R-loop reader protein (ALBA1/2)
Species: Selaginella moellendorffii
Database: MapMan bin assignment (PLAZA 5.0)
Identifier: 15.3.6.2.1
Parent bin: RNA biosynthesis > RNA polymerase II-dependent transcription > transcription termination > R-loop removal

Genes assigned to this bin (2):
- SMO347G0643
- SMO361G0320
